MapMan bin: Multi-process regulation > Rop-GTPase regulatory system > ROP GTPase effector activities > GTPase effector (BDR)
Species: Coffea canephora
Database: MapMan bin assignment (PLAZA 5.0)
Identifier: 27.4.5.3
Parent bin: Multi-process regulation > Rop-GTPase regulatory system > ROP GTPase effector activities

Genes assigned to this bin (7):
Cc05_g16580 Cc02_g19530 Cc10_g05470 Cc06_g23300 Cc07_g09310 Cc02_g07110 Cc10_g03030
